Organism: Sphingobacterium olei. Proteins placed by automatic annotation (unreviewed entries).

Sub-pathway: (S)-tetrahydrodipicolinate from L-aspartate
Step 1 of 4: aspartate kinase (EC 2.7.2.4). Genes: FAZ15_17885 (A0A4U0NGE5), FAZ15_21450 (A0A4V5MJT4)
  L-aspartate + ATP = 4-phospho-L-aspartate + ADP [RHEA:23776]
Step 1 of 4: aspartate kinase (EC 2.7.2.4); homoserine dehydrogenase (EC 1.1.1.3). Genes: thrA (FAZ15_09390, A0A4V5MMM2)
  L-aspartate + ATP = 4-phospho-L-aspartate + ADP [RHEA:23776]
  L-homoserine + NAD(+) = L-aspartate 4-semialdehyde + NADH + H(+) [RHEA:15757]
  L-homoserine + NADP(+) = L-aspartate 4-semialdehyde + NADPH + H(+) [RHEA:15761]
Step 2 of 4: aspartate-semialdehyde dehydrogenase (EC 1.2.1.11). Genes: asd (FAZ15_06040, A0A4U0P4D6)
  L-aspartate 4-semialdehyde + phosphate + NADP(+) = 4-phospho-L-aspartate + NADPH + H(+) [RHEA:24284]
Step 3 of 4: 4-hydroxy-tetrahydrodipicolinate synthase (EC 4.3.3.7). Genes: dapA (FAZ15_16480, A0A4U0NHG8)
  L-aspartate 4-semialdehyde + pyruvate = (2S,4S)-4-hydroxy-2,3,4,5-tetrahydrodipicolinate + H2O + H(+) [RHEA:34171]
Step 4 of 4: 4-hydroxy-tetrahydrodipicolinate reductase (EC 1.17.1.8). Genes: dapB (FAZ15_05450, A0A4U0P3L7)
  (S)-2,3,4,5-tetrahydrodipicolinate + NAD(+) + H2O = (2S,4S)-4-hydroxy-2,3,4,5-tetrahydrodipicolinate + NADH + H(+) [RHEA:35323]
  (S)-2,3,4,5-tetrahydrodipicolinate + NADP(+) + H2O = (2S,4S)-4-hydroxy-2,3,4,5-tetrahydrodipicolinate + NADPH + H(+) [RHEA:35331]

Sub-pathway: DL-2,6-diaminopimelate from LL-2,6-diaminopimelate
Step 1 of 1: diaminopimelate epimerase (EC 5.1.1.7). Genes: dapF (FAZ15_05135, A0A4U0PGJ6)
  (2S,6S)-2,6-diaminopimelate = meso-2,6-diaminopimelate [RHEA:15393]

Sub-pathway: L-lysine from DL-2,6-diaminopimelate
Step 1 of 1: diaminopimelate decarboxylase (EC 4.1.1.20). Genes: lysA (FAZ15_17880, A0A4U0NGD5)
  meso-2,6-diaminopimelate + H(+) = L-lysine + CO2 [RHEA:15101]

Pathway: L-lysine biosynthesis via DAP pathway (amino-acid biosynthesis) in Sphingobacterium olei.
